Glyoxylate and dicarboxylate metabolism in Paenibacillus taiwanensis DSM 18679
Subsystem of EMBL GEMs Paenibacillus taiwanensis DSM 18679, a genome-scale metabolic model of Paenibacillus taiwanensis DSM 18679. It holds 4 reactions and 2 genes.
The model file names no subsystems; reactions are grouped by the subsystem or pathway that their identifiers have in BiGG, VMH, KEGG or MetaCyc, so a group may be only a fragment of its pathway.

reaction | equation | compartment | EC | gene rule | PMID
Glycolate oxidase | Glycolate + O2 => Glyoxylate + Hydrogen peroxide | cytosol | 1.1.3.15 | - | -
Glyoxylate dehydrogenase | Glyoxylate + H2O + O2 => H+ + Hydrogen peroxide + Oxalate | cytosol | 1.2.3.5 | WP_036696024.1 | -
Serine-glyoxilate aminotransferase | Glyoxylate + L-Serine <=> Glycine + Hydroxypyruvate | cytosol | 2.6.1.45 | - | -
Glycine oxidase | Glycine + H2O + O2 => Glyoxylate + Hydrogen peroxide + Ammonium | cytosol | 1.4.3.19, 1.4.3.3 | WP_051287051.1 | -

Genes: WP_036696024.1, WP_051287051.1